Path2Models BMID000000141455: Ether lipid metabolism
Organism: Apis mellifera
14 reactions and 16 genes.
The model assigns no subsystems; reactions are grouped by the KEGG pathway of their KEGG reaction, so a group may be only a fragment of its pathway. Arrows are two-way because the pipeline did not curate directions.

- 1-acylglycerone 3-phosphate + fatty alcohol <-> Long-chain acid anion + O-alkylglycerone phosphate in the intracellular. 1-Acyl-glycerone-3-phosphate:long-chain-alcohol O-3-phospho-2-oxopropanyltransferase (EC 2.5.1.26), encoded by Agps. KEGG R04311.
- H2O + 2-Acyl-1-alkyl-sn-glycero-3-phosphate <-> 2 H(+) + phosphate + 1-alkyl-2-acyl-sn-glycerol in the intracellular. 1-Alkyl-2-acyl-sn-glycero-3-phosphate phosphohydrolase (EC 3.1.3.4), encoded by LOC724942 or LOC727078 or Lpin. KEGG R04162.
- CDP-ethanolamine(1-) + 1-alkyl-2-acyl-sn-glycerol <-> CMP + 1-alkyl-2-acyl-sn-glycero-3-phosphoethanolamine in the intracellular. CDPethanolamine:1-alkyl-2-acylglycerol ethanolaminephosphotransferase (EC 2.7.8.1), encoded by LOC411698 or bbc. KEGG R06364.
- 2-acyl-1-alkyl-sn-glycero-3-phosphocholine + CMP <-> CDP-choline(1-) + 1-alkyl-2-acyl-sn-glycerol in the intracellular. R07389 (EC 2.7.8.2), encoded by bbc. KEGG R07389.
- H(+) + 1-alkyl-2-acetyl-sn-glycero-3-phosphocholine + CMP <-> 1-alkyl-2-acetyl-sn-glycerol + CDP-choline(1-) in the intracellular. CDP-choline:1-alkyl-2-acetylglycerol cholinephosphotransferase (EC 2.7.8.2), encoded by bbc. KEGG R04321.
- H(+) + 1-alkyl-sn-glycero-3-phosphocholine + acetate <-> 1-alkyl-2-acetyl-sn-glycero-3-phosphocholine + H2O in the intracellular. 1-Alkyl-2-acetyl-sn-glycero-3-phosphocholine acetohydrolase (EC 3.1.1.47), encoded by Lis-1 or LPCAT. KEGG R04452.
- 1-alkyl-sn-glycero-3-phosphocholine + acetyl-CoA(4-) <-> CoA + 1-alkyl-2-acetyl-sn-glycero-3-phosphocholine in the intracellular. Acetyl-CoA:1-alkyl-sn-glycero-3-phosphocholine 2-O-acetyltransferase (EC 2.3.1.67), encoded by LPCAT or Lis-1. KEGG R03437.
- 1-alkyl-sn-glycero-3-phosphocholine + fatty acid anion <-> 2-acyl-1-alkyl-sn-glycero-3-phosphocholine + H2O in the intracellular. Plasmanylcholine 2-acylhydrolase (EC 3.1.1.4), encoded by LOC100577717 or LOC409277 or GXIVsPLA2 or iPLA2-VIA or LOC552242 or LOC724436 or LPCAT. KEGG R07387.
- 1-alkyl-sn-glycero-3-phosphocholine + acyl-CoA <-> CoA + 2-acyl-1-alkyl-sn-glycero-3-phosphocholine in the intracellular. Acyl-CoA:1-alkyl-sn-glycero-3-phosphocholine O-acyltransferase (EC 2.3.1.23, 2.3.1.63), encoded by LPCAT or LOC100577717 or LOC409277 or GXIVsPLA2 or iPLA2-VIA or LOC552242 or LOC724436. KEGG R03438.
- 1-(alk-1-enyl)-sn-glycero-3-phosphoethanolamine + fatty acid anion <-> 1-(alk-1-enyl)-2-acyl-sn-glycero-3-phosphoethanolamine + H2O in the intracellular. Plasmenylethanolamine 2-acylhydrolase (EC 3.1.1.4), encoded by LOC100577717 or LOC409277 or GXIVsPLA2 or iPLA2-VIA or LOC552242 or LOC724436. KEGG R07379.
- H(+) + 1-(alk-1-enyl)-2-acyl-sn-glycero-3-phosphoethanolamine + CMP <-> 1-O-(alk-1-enyl)-2-O-acylglycerol + CDP-ethanolamine(1-) in the intracellular. R07384 (EC 2.7.8.1), encoded by LOC411698 or bbc. KEGG R07384.
- H(+) + phosphoethanolamine + 1-O-(alk-1-enyl)-2-O-acylglycerol <-> 1-(alk-1-enyl)-2-acyl-sn-glycero-3-phosphoethanolamine + H2O in the intracellular. Plasmenylethanolamine ethanolamine phosphohydrolase (EC 3.1.4.3), encoded by LOC411698 or bbc. KEGG R07381.
- H(+) + 1-(alk-1-enyl)-2-acyl-sn-glycero-3-phosphoethanolamine + H2O <-> ethanolamine + 2-Acyl-1-(1-alkenyl)-sn-glycero-3-phosphate in the intracellular. R07385 (EC 3.1.4.4), encoded by LOC411715 or Pld. KEGG R07385.
- CoA + 1-(alk-1-enyl)-2-acyl-sn-glycero-3-phosphoethanolamine <-> acyl-CoA + 1-(alk-1-enyl)-sn-glycero-3-phosphoethanolamine in the intracellular. Acyl-CoA:1-alkenylglycerophosphoethanolamine O-acyltransferase (EC 2.3.1.121), encoded by LOC100577717 or LOC409277 or GXIVsPLA2 or iPLA2-VIA or LOC552242 or LOC724436. KEGG R04413.